A KEGG organism pathway
Organism: Mycolicibacterium aubagnense (Prokaryotes > Bacteria > Actinomycetota > Mycolicibacterium)
Projected from a reference pathway through KEGG orthologs, so not all of it need apply to this organism.
Only part of this genome's gene assignments is listed here.

[Genes]
* ligA (MAUB_53670): DNA ligase A [K01972; EC 6.5.1.2]
* MAUB_33240: replicative DNA helicase [K02314; EC 5.6.2.3]
* dnaG (MAUB_50010): DNA primase [K02316; EC 2.7.7.101]
* MAUB_09990: DNA polymerase I [K02335; EC 2.7.7.7]
* MAUB_04130: DNA-directed DNA polymerase [K02337; EC 2.7.7.7]
* dnaN (MAUB_33790): DNA polymerase III subunit beta [K02338; EC 2.7.7.7]
* MAUB_49360: hypothetical protein [K02340; EC 2.7.7.7]
* MAUB_28110: DNA polymerase III subunit delta' [K02341; EC 2.7.7.7]
* MAUB_19630: hypothetical protein [K02342; EC 2.7.7.7]
* MAUB_28820: DNA polymerase III subunit epsilon [K02342; EC 2.7.7.7]
* MAUB_51750: hypothetical protein [K02342; EC 2.7.7.7]
* MAUB_29040: DNA polymerase III subunit gamma/tau [K02343; EC 2.7.7.7]
* ssb (MAUB_33270): single-stranded DNA-binding protein [K03111]
* MAUB_48560: single-stranded DNA-binding protein [K03111]
* rnhA_1 (MAUB_41240): ribonuclease HI [K03469; EC 3.1.26.4]
* rnhA_2 (MAUB_58530): ribonuclease HI [K03469; EC 3.1.26.4]
* rnhB (MAUB_54570): ribonuclease HII [K03470; EC 3.1.26.4]
* MAUB_51040: ribonuclease H / adenosylcobalamin/alpha-ribazole phosphatase [K22316; EC 3.1.26.4, 3.1.3.73]

This pathway is DNA replication - Mycolicibacterium aubagnense.
KEGG pathway maub03030
Class: Genetic Information Processing > Replication and repair
